DTTP biosynthesis in Nonomuraea fuscirosea

Class: Pyrimidine metabolism. Proteins placed by automatic annotation (unreviewed entries).

Member: thymidylate synthase (FAD) (EC 2.1.1.148). Genes: thyX (B0I32_104238, A0A2T0N551)
  dUMP + (6R)-5,10-methylene-5,6,7,8-tetrahydrofolate + NADPH + H(+) = dTMP + (6S)-5,6,7,8-tetrahydrofolate + NADP(+) [RHEA:29043]
